One subsystem of Path2Models BMID000000141993, a genome-scale metabolic model of Rhodococcus opacus (strain B4): 3 reactions and 5 genes.
The model assigns no subsystems; reactions are grouped by the KEGG pathway of their KEGG reaction, so a group may be only a fragment of its pathway. Arrows are two-way because the pipeline did not curate directions.

1. Glutathione: 15-HPETE oxidoreductase, EC 1.11.1.9
   15(S)-HPETE(1-) + 2 glutathione <=> glutathione disulfide(2-) + H2O + 15(S)-HETE(1-)  (intracellular)
   Genes: ROP_49080
   KEGG R07035

2. Glutathione: 5-HPETE oxidoreductase, EC 1.11.1.9
   2 glutathione + 5(S)-HPTE <=> glutathione disulfide(2-) + H2O + 5-hydroxy-6E,8Z,11Z,14Z-icosatetraenoate  (intracellular)
   Genes: ROP_49080
   KEGG R07034

3. (5-Glutamyl)-peptide:amino-acid 5-glutamyltransferase, EC 2.3.2.2
   H(+) + an L-amino acid + leukotriene C4 <=> 5-L-glutamyl amino acid + leukotriene D4  (intracellular)
   Genes: ROP_41600 or ROP_42820 or MetaCyc_GH0Q_4193_MONOMER or MetaCyc_GH0Q_4320_MONOMER
   KEGG R03867

Genes: ROP_49080, ROP_41600, ROP_42820, MetaCyc_GH0Q_4193_MONOMER, MetaCyc_GH0Q_4320_MONOMER

Subsystem: Arachidonic acid metabolism